Organism: Ruminococcus gnavus ATCC 29149, genome GCF_009831375.1 (Clostridia); 12 of 18 orthologous groups of one pathway present.

- Pgi, Glucose-6-phosphate isomerase (COG0166; EC 5.3.1.9): RGna_RS11045 (WP_004844143.1, 449 aa)
- OxdD, Oxalate decarboxylase/archaeal phosphoglucose isomerase (COG2140; EC 5.3.1.9): RGna_RS04640 (WP_004842933.1, 108 aa)
- PfkA, 6-phosphofructokinase, ATP- or PPi-dependent (COG0205; EC 2.7.1.11;EC 2.7.1.90): RGna_RS09875 (WP_009244023.1, 337 aa), RGna_RS10480 (WP_004844061.1, 358 aa), RGna_RS13075 (WP_004843899.1, 407 aa)
- RbsK, 6-phosphofructokinase, ribokinase family (COG0524; EC 2.7.1.11): RGna_RS06815 (WP_004841856.1, 264 aa), RGna_RS06820 (WP_004841857.1, 303 aa), RGna_RS06855 (WP_050785330.1, 309 aa), RGna_RS10785 (WP_004843994.1, 297 aa), RGna_RS10805 (WP_004843990.1, 325 aa), RGna_RS10835 (WP_004843984.1, 632 aa), RGna_RS12220 (WP_004842729.1, 300 aa), RGna_RS12650 (WP_009245642.1, 341 aa), RGna_RS13625 (WP_004841109.1, 319 aa), RGna_RS15090 (WP_004841592.1, 341 aa), RGna_RS15995 (WP_004843070.1, 302 aa)
- Fba, Fructose bisphosphate aldolase, class II (COG0191; EC 4.1.2.13): RGna_RS08690 (WP_009245138.1, 289 aa), RGna_RS15095 (WP_009244987.1, 283 aa)
- TpiA, Triosephosphate isomerase (COG0149; EC 5.3.1.1): RGna_RS04690 (WP_004842716.1, 249 aa)
- GapA, Glyceraldehyde-3-phosphate dehydrogenase (COG0057; EC 1.2.1.12): RGna_RS04700 (WP_004842713.1, 337 aa)
- Pgk, 3-phosphoglycerate kinase (COG0126; EC 2.7.2.3): RGna_RS04695 (WP_004842714.1, 397 aa)
- GpmI, Phosphoglycerate mutase, BPG-independent (COG0696; EC 5.4.2.12): RGna_RS04665 (WP_009244352.1, 512 aa)
- ApgM, Phosphoglycerate mutase, BPG-independent, archaeal type (COG3635; EC 5.4.2.12): RGna_RS17260 (WP_039960164.1, 404 aa)
- Eno, Enolase (COG0148; EC 4.2.1.11): RGna_RS04205 (WP_022037434.1, 431 aa), RGna_RS14360 (WP_004841228.1, 425 aa)
- PykF, Pyruvate kinase (COG0469; EC 2.7.1.40): RGna_RS01605 (WP_004840701.1, 478 aa)
Not found in this genome: Glk (COG0837), Hxk (COG5026), Pfk2 (COG4809), Fba1 (COG3588), FbaB (COG1830), GpmA (COG0588)

Pathway or system: Glycolysis.
